D-Amino acid metabolism - Phytobacter ursingii
KEGG pathway kin00470
Organism: Phytobacter ursingii (Prokaryotes > Bacteria > Enterobacteria > Phytobacter)
Projected from a reference pathway through KEGG orthologs, so not all of it need apply to this organism.
Class: Metabolism > Metabolism of other amino acids

Reactions
  D-Ornithine <=> 5-Amino-2-oxopentanoic acid. D-Ornithine + 2-Oxo acid <=> 5-Amino-2-oxopentanoic acid + D-Amino acid (R02459, EC 2.6.1.21). Catalysed by D-alanine transaminase: AB182_20260.
  D-Arginine <=> 5-Guanidino-2-oxopentanoate. D-Arginine + 2-Oxo acid <=> 5-Guanidino-2-oxopentanoate + D-Amino acid (R02924, EC 2.6.1.21). Catalysed by D-alanine transaminase: AB182_20260.
  L-Arginine <=> D-Arginine (R00567, EC 5.1.1.10). Catalysed by amino-acid racemase: AB182_04220.
  L-Alanine <=> D-Alanine (R00401, EC 5.1.1.1). Catalysed by alanine racemase: AB182_15275, alr (AB182_23385).
  D-Alanine <=> Pyruvate. D-Alanine + 2-Oxoglutarate <=> Pyruvate + D-Glutamate (R01148, EC 2.6.1.21). Catalysed by D-alanine transaminase: AB182_20260.
  D-Alanine => D-Alanyl-D-alanine. ATP + 2 D-Alanine <=> ADP + Orthophosphate + D-Alanyl-D-alanine (R01150, EC 6.3.2.4). Catalysed by D-alanine-D-alanine ligase: AB182_20085, ddl (AB182_21250).
  D-Alanine <=> Pyruvate. D-Amino acid + Pyruvate <=> 2-Oxo acid + D-Alanine (R01344, EC 2.6.1.21). Catalysed by D-alanine transaminase: AB182_20260.
  D-Alanine => O-D-Alanyl-poly(ribitol phosphate). ATP + D-Alanine + Poly(ribitol phosphate) <=> AMP + Diphosphate + O-D-Alanyl-poly(ribitol phosphate) (R02718, EC 6.1.1.13). Catalysed by D-alanine--poly(phosphoribitol) ligase subunit 1: AB182_18915; D-alanine--poly(phosphoribitol) ligase subunit 2: AB182_18920.
  L-Aspartate <=> D-Aspartate (R00491, EC 5.1.1.13). Catalysed by aspartate racemase: AB182_22845.
  L-Glutamine <=> D-Glutamine (R00579, EC 5.1.1.10). Catalysed by amino-acid racemase: AB182_04220.
  D-Glutamine => D-Glutamate. D-Glutamine + H2O <=> D-Glutamate + Ammonia (R01579, EC 3.5.1.2). Catalysed by glutaminase: AB182_11725.
  D-Glutamate => UDP-N-acetylmuramoyl-L-alanyl-D-glutamate. ATP + UDP-N-acetylmuramoyl-L-alanine + D-Glutamate <=> ADP + Orthophosphate + UDP-N-acetylmuramoyl-L-alanyl-D-glutamate (R02783, EC 6.3.2.9). Catalysed by UDP-N-acetylmuramoylalanine--D-glutamate ligase: murD (AB182_21270).
  D-Glutamate => N-Acetyl-D-glutamate. D-Glutamate + Acetyl-CoA <=> N-Acetyl-D-glutamate + CoA (R13096, EC 2.3.1.-). Catalysed by D-glutamate N-acetyltransferase: AB182_20270.
  N-Acetyl-D-glutamate <=> N-Acetyl-L-glutamate (R13097, EC 5.1.1.25). Catalysed by L-Ala-D/L-Glu epimerase / N-acetyl-D-glutamate racemase: AB182_12935, AB182_20265.
  L-Glutamate <=> D-Glutamate (R00260, EC 5.1.1.3). Catalysed by glutamate racemase: AB182_24400.
  L-Serine <=> D-Serine (R00589, EC 5.1.1.10). Catalysed by amino-acid racemase: AB182_04220.
  D-Serine <=> Pyruvate. D-Serine <=> Pyruvate + Ammonia (R00221, EC 4.3.1.18). Catalysed by D-serine dehydratase: AB182_25395.
  L-Ornithine <=> D-Ornithine (R00672, EC 5.1.1.10). Catalysed by amino-acid racemase: AB182_04220.
  D-Phenylalanine => Phenylpyruvate. D-Phenylalanine + H2O + Quinone <=> Phenylpyruvate + Ammonia + Hydroquinone (R01374, EC 1.4.5.1). Catalysed by D-amino-acid dehydrogenase: AB182_15280.
  D-Phenylalanine <=> Phenylpyruvate. D-Phenylalanine + 2-Oxoglutarate <=> Phenylpyruvate + D-Glutamate (R01582, EC 2.6.1.21). Catalysed by D-alanine transaminase: AB182_20260.
  L-Cysteine <=> D-Cysteine (R00903, EC 5.1.1.10). Catalysed by amino-acid racemase: AB182_04220.
  D-Cysteine => Pyruvate. D-Cysteine + H2O <=> Hydrogen sulfide + Ammonia + Pyruvate (R01874, EC 4.4.1.15). Catalysed by D-cysteine desulfhydrase: AB182_09105.
  LL-2,6-Diaminoheptanedioate <=> meso-2,6-Diaminoheptanedioate (R02735, EC 5.1.1.7). Catalysed by diaminopimelate epimerase: dapF (AB182_24140).
  meso-2,6-Diaminoheptanedioate => L-Lysine. meso-2,6-Diaminoheptanedioate <=> L-Lysine + CO2 (R00451, EC 4.1.1.20). Catalysed by diaminopimelate decarboxylase: AB182_04230.
  L-Lysine <=> D-Lysine (R00460, EC 5.1.1.10). Catalysed by amino-acid racemase: AB182_04220.
  D-Lysine => 6-Amino-2-oxohexanoate. D-Lysine + 2-Oxo acid <=> 6-Amino-2-oxohexanoate + D-Amino acid (R02851, EC 2.6.1.21). Catalysed by D-alanine transaminase: AB182_20260.

Compounds on the reference map, across all species
Pyruvate; L-Glutamate; 2-Oxoglutarate; Oxaloacetate; Glycine; L-Alanine; L-Lysine; L-Aspartate; L-Arginine; L-Glutamine; L-Serine; L-Methionine; L-Ornithine; L-Phenylalanine; Acetaldehyde; L-Cysteine; D-Alanine; Putrescine; L-Histidine; L-Proline; Phenylpyruvate; L-Threonine; D-Glutamate; D-Aspartate; 5-Aminopentanoate; 2,5-Dioxopentanoate; D-Ornithine; N-Acetyl-L-glutamate; LL-2,6-Diaminoheptanedioate; meso-2,6-Diaminoheptanedioate; UDP-N-acetylmuramoyl-L-alanyl-D-glutamate; D-Lysine; D-Serine; D-Proline; D-Arginine; D-Cysteine; D-Glutamine; D-Threonine; D-Methionine; D-Alanyl-D-alanine; 5-Amino-2-oxopentanoic acid; Hydroxyproline; 4-Methylthio-2-oxobutanoic acid; Bacitracin; Cadaverine; D-Lombricine; 5-Oxo-D-proline; D-Phenylalanine; N-Phospho-D-lombricine; 6-Amino-2-oxohexanoate; 2-Amino-4-oxopentanoic acid; cis-4-Hydroxy-D-proline; 1-Pyrroline-2-carboxylate; 5-Guanidino-2-oxopentanoate; 5-D-Glutamyl-D-glutamyl-peptide; (2R,4S)-2,4-Diaminopentanoate; O-D-Alanyl-poly(ribitol phosphate); 1-Pyrroline-4-hydroxy-2-carboxylate; D-Alanyl-alanyl-poly(glycerolphosphate); (2R,5S)-2,5-Diaminohexanoate; N-Acetyl-D-phenylalanine; 2-Amino-5-oxohexanoate; Linatine; 2-Oxo-4-hydroxy-5-aminovalerate; Pyrrole-2-carboxylate; D-Histidine; Staphylopine; (2S)-2-Amino-4-{[(1R)-1-carboxy-2-(1H-imidazol-4-yl)ethyl]amino}butanoate; N-Acetyl-D-glutamate

Related pathways
  Glycolysis / Gluconeogenesis; Citrate cycle (TCA cycle); Alanine, aspartate and glutamate metabolism; Glycine, serine and threonine metabolism; Cysteine and methionine metabolism; Lysine biosynthesis; Lysine degradation; Arginine and proline metabolism; Histidine metabolism; Phenylalanine metabolism; Peptidoglycan biosynthesis; Pyruvate metabolism
